Menaquinone biosynthesis in Bradyrhizobium cytisi

Class: Quinol/quinone metabolism. Proteins placed by automatic annotation (unreviewed entries).

Sub-pathway: menaquinol from 1,4-dihydroxy-2-naphthoate
Step 2 of 2: demethylmenaquinone methyltransferase (EC 2.1.1.163); 2-methoxy-6-polyprenyl-1,4-benzoquinol methylase (EC 2.1.1.201). Genes: ubiE (FXB38_11410, A0A5S4WTZ1)
  a 2-demethylmenaquinol + S-adenosyl-L-methionine = a menaquinol + S-adenosyl-L-homocysteine + H(+) [RHEA:42640]
  a 2-methoxy-6-(all-trans-polyprenyl)benzene-1,4-diol + S-adenosyl-L-methionine = a 5-methoxy-2-methyl-3-(all-trans-polyprenyl)benzene-1,4-diol + S-adenosyl-L-homocysteine + H(+) [RHEA:28286]
